Organism: Musa acuminata
Source: MapMan bin assignment (PLAZA 5.0)

Genes assigned to this bin (1):
- Ma11_g12140

MapMan bin: Phytohormone action > jasmonic acid > conjugation and degradation > SAM-dependent carboxyl methyltransferase
Identifier: 11.7.3.1
Parent bin: Phytohormone action > jasmonic acid > conjugation and degradation
